Organism: Gilliamella bombicola. Proteins placed by automatic annotation (unreviewed entries).

Sub-pathway: ppGpp from GDP
Step 1 of 1: guanosine-3',5'-bis(diphosphate) 3'-diphosphatase (EC 3.1.7.2). Genes: GA0061081_10125 (A0A1C3YP02)
  guanosine 3',5'-bis(diphosphate) + H2O = GDP + diphosphate + H(+) [RHEA:14253]

Pathway: ppGpp biosynthesis (purine metabolism) in Gilliamella bombicola.
